Riboflavin metabolism - Spiroplasma syrphidicola
KEGG pathway ssyr00740
Organism: Spiroplasma syrphidicola (Prokaryotes > Bacteria > Mycoplasmatota > Spiroplasma)
Derived from the reference map by orthology, which does not show that the pathway is active here.
Only part of this genome's gene assignments is listed here.
Class: Metabolism > Metabolism of cofactors and vitamins

Reactions:
GTP => 2,5-Diamino-6-(5-phospho-D-ribosylamino)pyrimidin-4(3H)-one. GTP + 4 H2O <=> Formate + 2,5-Diamino-6-(5-phospho-D-ribosylamino)pyrimidin-4(3H)-one + 2 Orthophosphate (R00425, EC 3.5.4.25). Catalysed by GTP cyclohydrolase II: ribBA (SSYRP_v1c07360).
5-Amino-6-(5'-phospho-D-ribitylamino)uracil => 5-Amino-6-(1-D-ribitylamino)uracil. 5-Amino-6-(5'-phospho-D-ribitylamino)uracil + H2O <=> 5-Amino-6-(1-D-ribitylamino)uracil + Orthophosphate (R07280, EC 3.1.3.104). Catalysed by 5-amino-6-(5-phospho-D-ribitylamino)uracil phosphatase: yitU (SSYRP_v1c08730).
Riboflavin => FMN. ATP + Riboflavin <=> ADP + FMN (R00549, EC 2.7.1.26). Catalysed by riboflavin kinase / FMN adenylyltransferase: ribC (SSYRP_v1c06160).
FMN => FAD. ATP + FMN <=> Diphosphate + FAD (R00161, EC 2.7.7.2). Catalysed by riboflavin kinase / FMN adenylyltransferase: ribC.
